A KEGG organism pathway
Organism: Weissella tructae WS08 (Prokaryotes > Bacteria > Bacilli > Weissella)
Genes are placed on KEGG's reference pathway by orthology. The organism may not use every step.
Only part of this genome's gene assignments is listed here.

## Reaction sequence 1
1. Acetyl-CoA <=> Acetyl phosphate. Acetyl-CoA + Orthophosphate <=> CoA + Acetyl phosphate (R00230, EC 2.3.1.8). Catalysed by phosphate acetyltransferase: WS08_0204.
2. Acetyl phosphate <=> Acetate. ATP + Acetate <=> ADP + Acetyl phosphate (R00315, EC 2.7.2.1). Catalysed by acetate kinase: WS08_0707.

Name of this pathway: Taurine and hypotaurine metabolism - Weissella tructae WS08
KEGG pathway wce00430
Class: Metabolism > Metabolism of other amino acids

## Modules complete in this genome
Phosphate acetyltransferase-acetate kinase pathway, acetyl-CoA => acetate (M00579)
